MapMan bin: Cell cycle organisation > DNA replication > preinitiation > MCM replicative DNA helicase complex > component MCM2
Species: Utricularia gibba
Database: MapMan bin assignment (PLAZA 5.0)
Identifier: 13.2.1.2.1
Parent bin: Cell cycle organisation > DNA replication > preinitiation > MCM replicative DNA helicase complex

Genes assigned to this bin (1):
- unitig_26.g10437
